Biotin biosynthesis in Leptospira hartskeerlii

Class: Cofactor biosynthesis. Proteins placed by automatic annotation (unreviewed entries).

Sub-pathway: 7,8-diaminononanoate from 8-amino-7-oxononanoate (SAM route)
Step 1 of 1: adenosylmethionine--8-amino-7-oxononanoate transaminase (EC 2.6.1.62). Genes: bioA (CH357_06615, A0A2M9XEW2)
  (8S)-8-amino-7-oxononanoate + S-adenosyl-L-methionine = S-adenosyl-4-methylsulfanyl-2-oxobutanoate + (7R,8S)-7,8-diammoniononanoate [RHEA:16861]

Sub-pathway: biotin from 7,8-diaminononanoate
Step 1 of 2: dethiobiotin synthase (EC 6.3.3.3). Genes: bioD (CH357_06620, A0A2M9XER6)
  (7R,8S)-7,8-diammoniononanoate + CO2 + ATP = (4R,5S)-dethiobiotin + ADP + phosphate + 3 H(+) [RHEA:15805]
  (7R,8S)-8-amino-7-(carboxyamino)nonanoate + ATP = (4R,5S)-dethiobiotin + ADP + phosphate + H(+) [RHEA:63684]
Step 2 of 2: biotin synthase (EC 2.8.1.6). Genes: bioB (CH357_06610, A0A2M9XEQ5)
  (4R,5S)-dethiobiotin + (sulfur carrier)-SH + 2 reduced [2Fe-2S]-[ferredoxin] + 2 S-adenosyl-L-methionine = (sulfur carrier)-H + biotin + 2 5'-deoxyadenosine + 2 L-methionine + 2 oxidized [2Fe-2S]-[ferredoxin] [RHEA:22060]
